4-aminobutanoate degradation in Pipistrellus kuhlii

Class: Amino-acid degradation. Proteins placed by automatic annotation (unreviewed entries).

Member: succinate-semialdehyde dehydrogenase (NAD(+)) (EC 1.2.1.24); succinate-semialdehyde dehydrogenase [NAD(P)(+)] (EC 1.2.1.16). Genes: mPipKuh1_000566 (A0A7J7TVE6)
  succinate semialdehyde + NAD(+) + H2O = succinate + NADH + 2 H(+) [RHEA:13217]
